Organism: Rhodomicrobium udaipurense. Proteins placed by automatic annotation (unreviewed entries).

Sub-pathway: alpha-ribazole from 5,6-dimethylbenzimidazole
Step 1 of 2: nicotinate-nucleotide--dimethylbenzimidazole phosphoribosyltransferase (EC 2.4.2.21). Genes: cobT (JDN41_11555, A0A8I1KKK4)
  5,6-dimethylbenzimidazole + nicotinate beta-D-ribonucleotide = alpha-ribazole 5'-phosphate + nicotinate + H(+) [RHEA:11196]

Pathway: alpha-ribazole biosynthesis (nucleoside biosynthesis) in Rhodomicrobium udaipurense.
